Organism: Acinetobacter ursingii ANC 3649. Proteins placed by automatic annotation (unreviewed entries).

Sub-pathway: CDP-diacylglycerol from sn-glycerol 3-phosphate
Step 1 of 3: glycerol-3-phosphate 1-O-acyltransferase (EC 2.3.1.15). Genes: plsB (F942_00804, N9C556)
  sn-glycerol 3-phosphate + an acyl-CoA = a 1-acyl-sn-glycero-3-phosphate + CoA [RHEA:15325]
Step 3 of 3: phosphatidate cytidylyltransferase (EC 2.7.7.41). Genes: F942_02465 (N9DF05)
  a 1,2-diacyl-sn-glycero-3-phosphate + CTP + H(+) = a CDP-1,2-diacyl-sn-glycerol + diphosphate [RHEA:16229]

Pathway: CDP-diacylglycerol biosynthesis (phospholipid metabolism) in Acinetobacter ursingii ANC 3649.
